Organism: Rosa multiflora
Source: RmultifloraCyc enzyme list, placed on PMN pathways by enzyme name (computationally predicted pathway/genome database)

Reactions in order:
1. H+ + NADPH + pyridoxal <=> NADP+ + pyridoxine (EC 1.1.1.65)
   enzyme: pyridoxine 4-dehydrogenase, encoded by RMU_SC0014904.1_G000007, RMU_SC0000110.1_G000046, RMU_CO8259875.1_G000001, RMU_SC0003885.1_G000012, RMU_CO8302601.1_G000001, RMU_SC0012706.1_G000003
2. ATP + pyridoxine => H+ + ADP + pyridoxine 5'-phosphate (EC 2.7.1.35)
   no enzyme is linked to this step in the database
3. dioxygen + pyridoxine 5'-phosphate => hydrogen peroxide + pyridoxal 5'-phosphate (EC 1.4.3.5)
   enzyme: pyridoxine 5'-phosphate oxidase, encoded by RMU_SC0007826.1_G000003, RMU_SSC0000368.1_G000051, RMU_CO8471315.1_G000001
4. ATP + pyridoxamine => H+ + ADP + pyridoxamine 5'-phosphate (EC 2.7.1.35)
   no enzyme is linked to this step in the database
5. dioxygen + H2O + pyridoxamine 5'-phosphate => ammonium + hydrogen peroxide + pyridoxal 5'-phosphate (EC 1.4.3.5)
   enzyme: pyridoxamine 5'-phosphate oxidase, encoded by RMU_SC0007826.1_G000003, RMU_SSC0000368.1_G000051, RMU_CO8471315.1_G000001
6. pyridoxal + ATP => pyridoxal 5'-phosphate + H+ + ADP (EC 2.7.1.35)
   enzyme: pyridoxal kinase, encoded by RMU_SC0028505.1_G000001, RMU_SC0003832.1_G000001, RMU_CO8403203.1_G000001

Genes (12): RMU_SC0014904.1_G000007, RMU_SC0000110.1_G000046, RMU_CO8259875.1_G000001, RMU_SC0003885.1_G000012, RMU_CO8302601.1_G000001, RMU_SC0012706.1_G000003, RMU_SC0007826.1_G000003, RMU_SSC0000368.1_G000051, RMU_CO8471315.1_G000001, RMU_SC0028505.1_G000001, RMU_SC0003832.1_G000001, RMU_CO8403203.1_G000001

Pathway name: pyridoxal 5'-phosphate salvage I

Identifier: PLPSAL-PWY
Synonyms: vitamin B6 salvage I
Pathway class: Vitamin B6 Biosynthesis
Evidence in the reference record: experimental

Summary (from the reference record of this pathway):
General background: Vitamin B6 (VB6) exists in various forms such as the vitamers pyridoxal, pyridoxine and pyridoxamine from which the corresponding phosphorylated derivatives are formed. The active form of vitamin B6, i.e. pyridoxal 5'-phosphate (PLP) is metabolized via two pathways, the de novo biosynthetic pathway and the salvage pathway (this pathway) [PMID 16157873] [PMID 17512961]. VB6 is of essential importance for the survival of any organism as it acts as coenzyme for many enzymes (e.g. transaminases, decarboxylases, dehydratases, racemases) involved in the metabolism of amino acids [PMID 2192609]. In addition, VB6 has been shown to possess a perceived anti-oxidative property which biological significance however remains to be determined [PMID 10687384]. Animals do not have the metabolic ability to biosynthesize VB6 and have to intake the vitamin in their diet. It has been a subject of research to evaluate the evolution of the biosynthesis of vitamin B6 and derivatives in eubacteria, archaebacteria, and eukaryotes indicating the dynamic nature of this pathway, retention of enzymes/reactions involved in the interconversion of a range of vitamers [PMID 10024608] and the resulting differentiation of heterotrophy among the various species [PMID 15483325]. About the pathway: The pyridoxal 5'-phosphate salvage pathway comprises two main reactions catalyzed by pyridoxal kinase (PK) and pyridoxine 5'-phosphate oxidase (PPOX). The former enzyme catalyzes the transfer of a phosphate group from ATP to the 5-hydroxyl group of the B6 vitamers pyridoxal, pyridoxine and pyridoxamine, hence creating either the final pyridoxal 5'-phosphate (PLP) or the phosphorylated intermediates of pyridoxine and pyridoxamine. The enzyme has been isolated from and partially characterized in Arabidopsis thaliana being shown a close similarity to the structure of the mammalian counterpart enzyme [PMID 12244454]. In addition, pyridoxal kinase from Arabidopsis also was shown to contribute to the regulation of Na(+) and K(+) homeostasis [PMID 11910005] and root hair development in Arabidopsis [PMID 12068103]. The 5'-phosphorylated intermediates of pyridoxine and pyridoxamine are substrates for the bifunctional pyridoxine (pyridoxamine) 5'-phosphate oxidase (PPOX) catalyzing their oxidative conversion to pyridoxal 5'-phosphate (PLP). Two isoforms of this enzyme had been partially purified and characterized from wheat expressing different preferences for either pyridoxine 5'- phosphate alone or for both pyridoxine and pyridoxamine 5'-phosphate [PMID 7138019]. The gene encoding PPOX has also been cloned from Arabidopsis, recombinant expressed and partially characterized. In contrary to pyridoxal kinase (PK) predicted to be a cytosolic protein [PMID 12068103] the gene encoding pyridoxine (pyridoxamine) 5'-phosphate oxidase carries a N-terminal plastidial targeting signal [PMID 17224143].
